A KEGG organism pathway
Organism: Burkholderia mallei NCTC 10247 (Prokaryotes > Bacteria > Betaproteobacteria > Burkholderia)
Projected from a reference pathway through KEGG orthologs, so not all of it need apply to this organism.

Reaction sequence 1 (genes listed for only part of it):
1) L-Glutamate => 4-Aminobutanoate. Reaction R00261. No gene is listed for this step.
2) 4-Aminobutanoate <=> Succinate semialdehyde. 4-Aminobutanoate + 2-Oxoglutarate <=> Succinate semialdehyde + L-Glutamate (R01648, EC 2.6.1.19). Catalysed by 4-aminobutyrate aminotransferase: gabT (BMA10247_A0810).
3) Succinate semialdehyde => Succinate. Succinate semialdehyde + NAD+ + H2O <=> Succinate + NADH + H+ (R00713, EC 1.2.1.16). Catalysed by succinate-semialdehyde dehydrogenase / glutarate-semialdehyde dehydrogenase: gabD (BMA10247_A0808). Alternatively: Succinate semialdehyde + NADP+ + H2O <=> Succinate + NADPH + H+ (R00714, EC 1.2.1.16, 1.2.1.79). Catalysed by succinate-semialdehyde dehydrogenase / glutarate-semialdehyde dehydrogenase: gabD.

Further reactions:
* L-Glutamate <=> Ammonia + 2-Oxoglutarate. L-Glutamate + NAD+ + H2O <=> 2-Oxoglutarate + Ammonia + NADH + H+ (R00243, EC 1.4.1.3). Catalysed by glutamate dehydrogenase (NAD(P)+): gdhA (BMA10247_2623).
* L-Glutamate <=> Ammonia + 2-Oxoglutarate. L-Glutamate + NADP+ + H2O <=> 2-Oxoglutarate + Ammonia + NADPH + H+ (R00248, EC 1.4.1.13, 1.4.1.3). Catalysed by glutamate dehydrogenase (NAD(P)+): gdhA; glutamate synthase (NADPH) large chain: gltB (BMA10247_2787); glutamate synthase (NADPH) small chain: gltD (BMA10247_2786).
* L-Glutamine + 2-Oxoglutarate => L-Glutamate. 2 L-Glutamate + NADP+ <=> L-Glutamine + 2-Oxoglutarate + NADPH + H+ (R00114, EC 1.4.1.13). Catalysed by glutamate synthase (NADPH) large chain: gltB; glutamate synthase (NADPH) small chain: gltD.
* L-Glutamate => L-Glutamine. ATP + L-Glutamate + Ammonia <=> ADP + Orthophosphate + L-Glutamine (R00253, EC 6.3.1.2). Catalysed by glutamine synthetase: glnA (BMA10247_1524), BMA10247_1669.
* L-Glutamine => Ammonia + L-Glutamate. L-Glutamine + H2O <=> L-Glutamate + Ammonia (R00256, EC 3.5.1.2, 6.3.5.5). Catalysed by glutaminase: glsA (BMA10247_A1594); carbamoyl-phosphate synthase large subunit: carB (BMA10247_0566); carbamoyl-phosphate synthase small subunit: carA (BMA10247_0564).
* L-Glutamine => Carbamoyl phosphate. 2 ATP + L-Glutamine + HCO3- + H2O <=> 2 ADP + Orthophosphate + L-Glutamate + Carbamoyl phosphate (R00575, EC 6.3.5.5). Catalysed by carbamoyl-phosphate synthase large subunit: carB; carbamoyl-phosphate synthase small subunit: carA.
* L-Glutamine => D-Glucosamine 6-phosphate. L-Glutamine + D-Fructose 6-phosphate <=> L-Glutamate + D-Glucosamine 6-phosphate (R00768, EC 2.6.1.16). Catalysed by glutamine---fructose-6-phosphate transaminase (isomerizing): glmS-1 (BMA10247_0517), glmS-2 (BMA10247_2242), BMA10247_2876.
* L-Glutamine => 5-Phosphoribosylamine. 5-Phosphoribosylamine + Diphosphate + L-Glutamate <=> L-Glutamine + 5-Phospho-alpha-D-ribose 1-diphosphate + H2O (R01072, EC 2.4.2.14). Catalysed by amidophosphoribosyltransferase: purF (BMA10247_A0536).
* (S)-1-Pyrroline-5-carboxylate <=> L-Glutamate. (S)-1-Pyrroline-5-carboxylate + NAD+ + 2 H2O <=> L-Glutamate + NADH + H+ (R00707, EC 1.2.1.88). Catalysed by RHH-type transcriptional regulator, proline utilization regulon repressor / proline dehydrogenase / delta 1-pyrroline-5-carboxylate dehydrogenase: putA (BMA10247_3026).
* (S)-1-Pyrroline-5-carboxylate <=> L-Glutamate. (S)-1-Pyrroline-5-carboxylate + NADP+ + 2 H2O <=> L-Glutamate + NADPH + H+ (R00708, EC 1.2.1.88). Catalysed by RHH-type transcriptional regulator, proline utilization regulon repressor / proline dehydrogenase / delta 1-pyrroline-5-carboxylate dehydrogenase: putA.
* L-Aspartate => Oxaloacetate. L-Aspartate + H2O + Oxygen <=> Oxaloacetate + Ammonia + Hydrogen peroxide (R00357, EC 1.4.3.16). Catalysed by L-aspartate oxidase: nadB (BMA10247_2103).
* L-Asparagine => L-Aspartate. L-Asparagine + H2O <=> L-Aspartate + Ammonia (R00485, EC 3.5.1.1). Catalysed by L-asparaginase: BMA10247_1175; L-asparaginase / beta-aspartyl-peptidase: iaaA (BMA10247_A1362).
* L-Aspartate <=> L-Asparagine. ATP + L-Aspartate + L-Glutamine + H2O <=> AMP + Diphosphate + L-Asparagine + L-Glutamate (R00578, EC 6.3.5.4). Catalysed by asparagine synthase (glutamine-hydrolysing): BMA10247_2446, asnB_1 (BMA10247_A1535), asnB_2 (BMA10247_A2198).
* L-Aspartate => N6-(1,2-Dicarboxyethyl)-AMP. GTP + IMP + L-Aspartate <=> GDP + Orthophosphate + N6-(1,2-Dicarboxyethyl)-AMP (R01135, EC 6.3.4.4). Catalysed by adenylosuccinate synthase: purA (BMA10247_1095).
* N6-(1,2-Dicarboxyethyl)-AMP => Fumarate. N6-(1,2-Dicarboxyethyl)-AMP <=> Fumarate + AMP (R01083, EC 4.3.2.2). Catalysed by adenylosuccinate lyase: purB (BMA10247_2627).
* L-Aspartate => N-Carbamoyl-L-aspartate. Carbamoyl phosphate + L-Aspartate <=> Orthophosphate + N-Carbamoyl-L-aspartate (R01397, EC 2.1.3.2). Catalysed by aspartate carbamoyltransferase catalytic subunit: pyrB (BMA10247_1856).
* L-Aspartate => N-(L-Arginino)succinate. ATP + L-Citrulline + L-Aspartate <=> AMP + Diphosphate + N-(L-Arginino)succinate (R01954, EC 6.3.4.5). Catalysed by argininosuccinate synthase: argG (BMA10247_2224).
* N-(L-Arginino)succinate => Fumarate. N-(L-Arginino)succinate <=> Fumarate + L-Arginine (R01086, EC 4.3.2.1). Catalysed by argininosuccinate lyase: BMA10247_1396, argH (BMA10247_1608).

The pathway described above: Alanine, aspartate and glutamate metabolism - Burkholderia mallei NCTC 10247
KEGG pathway bmn00250
Class: Metabolism > Amino acid metabolism
